Organism: Bradyrhizobium betae. Proteins placed by automatic annotation (unreviewed entries).

Sub-pathway: succinyl-CoA from propanoyl-CoA
Step 1 of 3: propionyl-CoA carboxylase (EC 6.4.1.3). Genes: B5V03_20920 (A0A4Q1V3K1)
  propanoyl-CoA + hydrogencarbonate + ATP = (S)-methylmalonyl-CoA + ADP + phosphate + H(+) [RHEA:23720]

Pathway: propanoyl-CoA degradation (metabolic intermediate metabolism) in Bradyrhizobium betae.
